XMP biosynthesis via de novo pathway in Marinobacter zhejiangensis

Class: Purine metabolism. Proteins placed by automatic annotation (unreviewed entries).

Sub-pathway: XMP from IMP
Step 1 of 1: IMP dehydrogenase (EC 1.1.1.205). Genes: guaB (SAMN04487963_2799, A0A1I4RJK8)
  IMP + NAD(+) + H2O = XMP + NADH + H(+) [RHEA:11708]
